# DNA damage response > DNA repair polymerase activities > DNA polymerase lambda (POLL)

Organism: Arabidopsis thaliana
Source: MapMan bin assignment (PLAZA 5.0)

Genes assigned to this bin (1):
- Pol{lambda} (DNA polymerase lambda (POLL))

Identifier: 14.2.4
Parent bin: DNA damage response > DNA repair polymerase activities
